A KEGG organism pathway
Organism: Paenibacillus lycopersici (Prokaryotes > Bacteria > Bacilli > Paenibacillus)
Derived from the reference map by orthology, which does not show that the pathway is active here.

Genes
* GXP70_07100: hypothetical protein [K03555]
* GXP70_07105: hypothetical protein [K03555]
* mutS (GXP70_18385): DNA mismatch repair protein MutS [K03555]
* GXP70_17900: DNA mismatch repair protein MutS [K07456]
* GXP70_23575: endonuclease MutS2 [K07456]
* mutL (GXP70_18380): DNA mismatch repair endonuclease MutL [K03572]
* GXP70_00155: UvrD-helicase domain-containing protein [K03657; EC 5.6.2.4]
* GXP70_13080: ATP-binding domain-containing protein [K03657; EC 5.6.2.4]
* GXP70_13135: UvrD-helicase domain-containing protein [K03657; EC 5.6.2.4]
* GXP70_24365: UvrD-helicase domain-containing protein [K03657; EC 5.6.2.4]
* pcrA (GXP70_27880): DNA helicase PcrA [K03657; EC 5.6.2.4]
* GXP70_11220: exodeoxyribonuclease VII large subunit [K03601; EC 3.1.11.6]
* xseB (GXP70_11225): exodeoxyribonuclease VII small subunit [K03602; EC 3.1.11.6]
* recJ (GXP70_19995): single-stranded-DNA-specific exonuclease RecJ [K07462; EC 3.1.-.-]
* ssb (GXP70_00690): single-stranded DNA-binding protein [K03111]
* GXP70_09320: DNA polymerase III subunit alpha [K02337; EC 2.7.7.7]
* GXP70_12780: PolC-type DNA polymerase III [K03763; EC 2.7.7.7]
* dnaN (GXP70_00790): DNA polymerase III subunit beta [K02338; EC 2.7.7.7]
* dnaN (GXP70_29180): DNA polymerase III subunit beta [K02338; EC 2.7.7.7]
* dnaX (GXP70_02050): DNA polymerase III subunit gamma/tau [K02343; EC 2.7.7.7]
* holA (GXP70_10105): DNA polymerase III subunit delta [K02340; EC 2.7.7.7]
* holB (GXP70_00885): DNA polymerase III subunit delta' [K02341; EC 2.7.7.7]
* GXP70_06255: 3'-5' exonuclease [K02342; EC 2.7.7.7]
* GXP70_12320: 3'-5' exonuclease [K02342; EC 2.7.7.7]
* GXP70_19840: 3'-5' exonuclease [K02342; EC 2.7.7.7]
* ligA (GXP70_27875): NAD-dependent DNA ligase LigA [K01972; EC 6.5.1.2]

This pathway is Mismatch repair - Paenibacillus lycopersici.
KEGG pathway plyc03430
Class: Genetic Information Processing > Replication and repair
